Pathway: Ubiquinone and other terpenoid-quinone biosynthesis - Liolophura japonica (common chiton)
KEGG pathway ljp00130
Organism: Liolophura japonica (common chiton) (Eukaryotes > Animals > other Protostomes > Mollusks)
Projected from a reference pathway through KEGG orthologs, so not all of it need apply to this organism.
Only part of this genome's gene assignments is listed here.
Class: Metabolism > Metabolism of cofactors and vitamins

Ubiquinone (UQ), also called coenzyme Q, and plastoquinone (PQ) are electron carriers in oxidative phosphorylation and photosynthesis, respectively. The quinoid nucleus of ubiquinone is derived from the shikimate pathway; 4-hydroxybenzoate is directly formed from chorismate in bacteria, while it can be formed from either chorismate or tyrosine in yeast. The following biosynthesis of terpenoid moiety involves reactions of prenylation, decarboxylation, and three hydroxylations alternating with three methylations. The order of these reactions are somewhat different between bacteria and yeast. Phylloquinone (vitamin K1), menaquinone (vitamin K2), and tocopherol (vitamin E) are fat-soluble vitamins. Phylloquinone is a compound present in all photosynthetic plants serving as a cofactor for photosystem I-mediated electron transport. Menaquinone is an obligatory component of the electron-transfer pathway in bacteria.

## Ubiquinone biosynthesis, eukaryotes, 4-hydroxybenzoate + polyprenyl-PP => ubiquinone (module M00128, complete in this genome)
Step 1: 4-Hydroxybenzoate + all-trans-Polyprenyl diphosphate => 4-Hydroxy-3-polyprenylbenzoate. all-trans-Polyprenyl diphosphate + 4-Hydroxybenzoate <=> 4-Hydroxy-3-polyprenylbenzoate + Diphosphate (R05000, EC 2.5.1.39). Catalysed by 4-hydroxybenzoate polyprenyltransferase: 135469850.
Step 2: 4-Hydroxy-3-polyprenylbenzoate => 3,4-Dihydroxy-5-polyprenylbenzoate. 4-Hydroxy-3-polyprenylbenzoate + 2 Reduced [2Fe-2S] ferredoxin + Oxygen + 2 H+ <=> 3,4-Dihydroxy-5-polyprenylbenzoate + 2 Oxidized [2Fe-2S] ferredoxin + H2O (R08770, EC 1.14.15.45). Catalysed by 4-hydroxy-3-polyprenylbenzoate 5-hydroxylase / 2-methoxy-6-polyprenylphenol 4-hydroxylase: 135468315.
Step 3: 3,4-Dihydroxy-5-polyprenylbenzoate => 3-Methoxy-4-hydroxy-5-polyprenylbenzoate. 3,4-Dihydroxy-5-polyprenylbenzoate + S-Adenosyl-L-methionine <=> 3-Methoxy-4-hydroxy-5-polyprenylbenzoate + S-Adenosyl-L-homocysteine (R08771, EC 2.1.1.114). Catalysed by polyprenyldihydroxybenzoate methyltransferase / 3-demethylubiquinol 3-O-methyltransferase: 135482237.
Step 4: 3-Methoxy-4-hydroxy-5-polyprenylbenzoate => 2-Polyprenyl-6-methoxyphenol. 3-Methoxy-4-hydroxy-5-polyprenylbenzoate <=> 2-Polyprenyl-6-methoxyphenol + CO2 (R08772, EC 4.1.1.130). Catalysed by 4-hydroxy-3-methoxy-5-polyprenylbenzoate decarboxylase: 135480440.
Step 5: 2-Polyprenyl-6-methoxyphenol => 2-Methoxy-6-all-trans-polyprenyl-1,4-benzoquinol. 2-Polyprenyl-6-methoxyphenol + 2 Reduced [2Fe-2S] ferredoxin + Oxygen + 2 H+ <=> 2-Methoxy-6-all-trans-polyprenyl-1,4-benzoquinol + 2 Oxidized [2Fe-2S] ferredoxin + H2O (R13426, EC 1.14.15.46). Catalysed by 4-hydroxy-3-polyprenylbenzoate 5-hydroxylase / 2-methoxy-6-polyprenylphenol 4-hydroxylase: 135468315.
Step 6: 2-Methoxy-6-all-trans-polyprenyl-1,4-benzoquinol => 5-Methoxy-2-methyl-3-(all-trans-polyprenyl)benzene-1,4-diol. S-Adenosyl-L-methionine + 2-Methoxy-6-all-trans-polyprenyl-1,4-benzoquinol <=> S-Adenosyl-L-homocysteine + 5-Methoxy-2-methyl-3-(all-trans-polyprenyl)benzene-1,4-diol (R09737, EC 2.1.1.201). Catalysed by 2-methoxy-6-polyprenyl-1,4-benzoquinol methylase: 135477147.
Step 7: 5-Methoxy-2-methyl-3-(all-trans-polyprenyl)benzene-1,4-diol <=> 2-Polyprenyl-3-methyl-6-methoxy-1,4-benzoquinone. Reaction R13456.
Step 8: 2-Polyprenyl-3-methyl-6-methoxy-1,4-benzoquinone => 2-Polyprenyl-3-methyl-5-hydroxy-6-methoxy-1,4-benzoquinone. 2-Polyprenyl-3-methyl-6-methoxy-1,4-benzoquinone + NADH + Oxygen <=> 2-Polyprenyl-3-methyl-5-hydroxy-6-methoxy-1,4-benzoquinone + NAD+ + H2O (R13408, EC 1.14.13.253). Catalysed by 3-demethoxyubiquinone 3-hydroxylase (NADH): 135466379.
Step 9: 2-Polyprenyl-3-methyl-5-hydroxy-6-methoxy-1,4-benzoquinone <=> Ubiquinone. 2-Polyprenyl-3-methyl-5-hydroxy-6-methoxy-1,4-benzoquinone + S-Adenosyl-L-methionine <=> Ubiquinone + S-Adenosyl-L-homocysteine (R08781, EC 2.1.1.64). Catalysed by polyprenyldihydroxybenzoate methyltransferase / 3-demethylubiquinol 3-O-methyltransferase: 135482237.

## Further reactions
  5-Methoxy-2-methyl-3-(all-trans-polyprenyl)benzene-1,4-diol => 3-Demethylubiquinol. 5-Methoxy-2-methyl-3-(all-trans-polyprenyl)benzene-1,4-diol + Reduced acceptor + Oxygen <=> 3-Demethylubiquinol + Acceptor + H2O (R12067, EC 1.14.99.60). Catalysed by 3-demethoxyubiquinol 3-hydroxylase: 135466379.
  Links 2-Polyprenyl-3-methyl-6-methoxy-1,4-benzoquinone and 2-Polyprenyl-3-methyl-5-hydroxy-6-methoxy-1,4-benzoquinone. 2-Polyprenyl-3-methyl-6-methoxy-1,4-benzoquinone + Reduced acceptor + Oxygen <=> 2-Polyprenyl-3-methyl-5-hydroxy-6-methoxy-1,4-benzoquinone + Acceptor + H2O (R08775, EC 1.14.13.-). Catalysed by 3-demethoxyubiquinol 3-hydroxylase: 135466379.
  L-Tyrosine => 3-(4-Hydroxyphenyl)pyruvate. L-Tyrosine + 2-Oxoglutarate <=> 3-(4-Hydroxyphenyl)pyruvate + L-Glutamate (R00734, EC 2.6.1.5). Catalysed by tyrosine aminotransferase: 135474660.
  3-(4-Hydroxyphenyl)pyruvate => Homogentisate. 3-(4-Hydroxyphenyl)pyruvate + Oxygen <=> Homogentisate + CO2 (R02521, EC 1.13.11.27). Catalysed by 4-hydroxyphenylpyruvate dioxygenase: 135476102.
  4-Coumarate => p-Coumaroyl-CoA. ATP + 4-Coumarate + CoA <=> AMP + Diphosphate + p-Coumaroyl-CoA (R01616, EC 6.2.1.12). Catalysed by 4-coumarate--CoA ligase: 135468982.
  2-Hexaprenyl-3-methyl-5-hydroxy-6-methoxy-1,4-benzoquinone => Ubiquinone. 2-Hexaprenyl-3-methyl-5-hydroxy-6-methoxy-1,4-benzoquinone + S-Adenosyl-L-methionine <=> Ubiquinone-6 + S-Adenosyl-L-homocysteine (R02175, EC 2.1.1.64). Catalysed by polyprenyldihydroxybenzoate methyltransferase / 3-demethylubiquinol 3-O-methyltransferase: 135482237.
  S-Adenosyl-L-methionine + 3-Demethylubiquinone-9 <=> S-Adenosyl-L-homocysteine + Ubiquinone-9 (R07235, EC 2.1.1.64). Catalysed by polyprenyldihydroxybenzoate methyltransferase / 3-demethylubiquinol 3-O-methyltransferase: 135482237.
  2-Polyprenyl-6-methoxyphenol + Oxygen <=> 2-Polyprenyl-6-methoxy-1,4-benzoquinone + H2O (R08773, EC 1.14.13.-). Catalysed by 4-hydroxy-3-polyprenylbenzoate 5-hydroxylase / 2-methoxy-6-polyprenylphenol 4-hydroxylase: 135468315.
  2-Polyprenyl-6-methoxy-1,4-benzoquinone + S-Adenosyl-L-methionine <=> 2-Polyprenyl-3-methyl-6-methoxy-1,4-benzoquinone + S-Adenosyl-L-homocysteine (R08774). Catalysed by 2-methoxy-6-polyprenyl-1,4-benzoquinol methylase: 135477147.

## Modules complete in this genome
  Ubiquinone biosynthesis, eukaryotes, 4-hydroxybenzoate + polyprenyl-PP => ubiquinone (M00128)
